A KEGG organism pathway
Organism: Halobacillus mangrovi (Prokaryotes > Bacteria > Bacilli > Halobacillus)
Derived from the reference map by orthology, which does not show that the pathway is active here.

Reaction sequence 1:
(1) Tetrahydrofolate <=> 5,10-Methylenetetrahydrofolate. 5,10-Methylenetetrahydrofolate + Glycine + H2O <=> Tetrahydrofolate + L-Serine (R00945, EC 2.1.2.1). Catalysed by glycine hydroxymethyltransferase: HM131_04125.
(2) 5,10-Methylenetetrahydrofolate <=> 5,10-Methenyltetrahydrofolate. 5,10-Methylenetetrahydrofolate + NADP+ <=> 5,10-Methenyltetrahydrofolate + NADPH (R01220, EC 1.5.1.5). Catalysed by methylenetetrahydrofolate dehydrogenase (NADP+) / methenyltetrahydrofolate cyclohydrolase: HM131_09730.
(3) 5,10-Methenyltetrahydrofolate <=> 10-Formyltetrahydrofolate. 5,10-Methenyltetrahydrofolate + H2O <=> 10-Formyltetrahydrofolate + H+ (R01655, EC 3.5.4.9). Catalysed by methylenetetrahydrofolate dehydrogenase (NADP+) / methenyltetrahydrofolate cyclohydrolase: HM131_09730.
(4) 10-Formyltetrahydrofolate <=> Tetrahydrofolate. Tetrahydrofolate + Formate + ATP <=> ADP + Orthophosphate + 10-Formyltetrahydrofolate (R00943, EC 6.3.4.3). Catalysed by formate--tetrahydrofolate ligase: HM131_10835.

Reaction sequence 2:
(1) Choline => Betaine aldehyde. Choline + Acceptor <=> Betaine aldehyde + Reduced acceptor (R01025, EC 1.1.99.1). Catalysed by choline dehydrogenase: HM131_18810.
(2) Betaine aldehyde => Betaine. Betaine aldehyde + NAD+ + H2O <=> Betaine + NADH + 2 H+ (R02565, EC 1.2.1.8). Catalysed by betaine-aldehyde dehydrogenase: HM131_18815, HM131_18865. Alternatively: Betaine aldehyde + NADP+ + H2O <=> Betaine + NADPH + 2 H+ (R02566, EC 1.2.1.8). Catalysed by betaine-aldehyde dehydrogenase: HM131_18815, HM131_18865.

Further reactions:
* Betaine => N,N-Dimethylglycine. Betaine + L-Homocysteine <=> N,N-Dimethylglycine + L-Methionine (R02821, EC 2.1.1.5). Catalysed by betaine-homocysteine S-methyltransferase: HM131_17460.
* L-Cystathionine => L-Cysteine. L-Cystathionine + H2O <=> L-Cysteine + Ammonia + 2-Oxobutanoate (R01001, EC 4.4.1.1). Catalysed by cystathionine gamma-lyase / homocysteine desulfhydrase: HM131_16225.
* L-Methionine => S-Adenosyl-L-methionine. Orthophosphate + Diphosphate + S-Adenosyl-L-methionine <=> ATP + L-Methionine + H2O (R00177, EC 2.5.1.6). Catalysed by S-adenosylmethionine synthetase: HM131_07705.
* 5-Methyltetrahydrofolate <=> Tetrahydrofolate. 5-Methyltetrahydrofolate + L-Homocysteine <=> Tetrahydrofolate + L-Methionine (R00946, EC 2.1.1.13). Catalysed by 5-methyltetrahydrofolate--homocysteine methyltransferase: HM131_20195; methionine synthase / methylenetetrahydrofolate reductase (NADH): HM131_20190.
* Tetrahydrofolate <=> 5,10-Methylenetetrahydrofolate. [Protein]-S8-aminomethyldihydrolipoyllysine + Tetrahydrofolate <=> Dihydrolipoylprotein + 5,10-Methylenetetrahydrofolate + Ammonia (R04125, EC 2.1.2.10). Catalysed by glycine cleavage system T protein (aminomethyltransferase): HM131_09610.
* 5,10-Methylenetetrahydrofolate <=> Dihydrofolate. dUMP + 5,10-Methylenetetrahydrofolate <=> Dihydrofolate + dTMP (R02101, EC 2.1.1.45). Catalysed by thymidylate synthase: HM131_10850.
* Dihydrofolate <=> Tetrahydrofolate. Tetrahydrofolate + NAD+ <=> Dihydrofolate + NADH + H+ (R00936, EC 1.5.1.3). Catalysed by dihydrofolate reductase: HM131_10855.
* Dihydrofolate <=> Tetrahydrofolate. Tetrahydrofolate + NADP+ <=> Dihydrofolate + NADPH + H+ (R00939, EC 1.5.1.3). Catalysed by dihydrofolate reductase: HM131_10855.
* 5,10-Methylenetetrahydrofolate => 5-Methyltetrahydrofolate. 5-Methyltetrahydrofolate + NAD+ <=> 5,10-Methylenetetrahydrofolate + NADH + H+ (R07168, EC 1.5.1.54). Catalysed by methionine synthase / methylenetetrahydrofolate reductase (NADH): HM131_20190.
* 5,10-Methenyltetrahydrofolate => Folinic acid. Folinic acid <=> 5,10-Methenyltetrahydrofolate + H2O (R02300, EC 2.1.2.10). Catalysed by glycine cleavage system T protein (aminomethyltransferase): HM131_09610.
* Folinic acid => 5,10-Methenyltetrahydrofolate. ATP + Folinic acid + H+ <=> ADP + Orthophosphate + 5,10-Methenyltetrahydrofolate (R02301, EC 6.3.3.2). Catalysed by 5-formyltetrahydrofolate cyclo-ligase: HM131_09490.
* 5,10-Methenyltetrahydrofolate => Tetrahydrofolate. 5'-Phosphoribosylglycinamide + 5,10-Methenyltetrahydrofolate + H2O <=> 5'-Phosphoribosyl-N-formylglycinamide + Tetrahydrofolate (R04326, EC 2.1.2.2). Catalysed by phosphoribosylglycinamide formyltransferase 1: HM131_17850.
* 10-Formyltetrahydrofolate => Tetrahydrofolate. 10-Formyltetrahydrofolate + H2O <=> Formate + Tetrahydrofolate (R00944, EC 3.5.1.10). Catalysed by formyltetrahydrofolate deformylase: HM131_06070.
* 10-Formyltetrahydrofolate <=> Tetrahydrofolate. 10-Formyltetrahydrofolate + 5'-Phosphoribosylglycinamide <=> Tetrahydrofolate + 5'-Phosphoribosyl-N-formylglycinamide (R04325, EC 2.1.2.2). Catalysed by phosphoribosylglycinamide formyltransferase 1: HM131_17850.
* 10-Formyltetrahydrofolate <=> Tetrahydrofolate. 10-Formyltetrahydrofolate + 1-(5'-Phosphoribosyl)-5-amino-4-imidazolecarboxamide <=> Tetrahydrofolate + 1-(5'-Phosphoribosyl)-5-formamido-4-imidazolecarboxamide (R04560, EC 2.1.2.3). Catalysed by phosphoribosylaminoimidazolecarboxamide formyltransferase / IMP cyclohydrolase: HM131_17845.
* L-Homocysteine => L-Methionine. S-Methyl-L-methionine + L-Homocysteine <=> 2 L-Methionine (R11063, EC 2.1.1.10). Catalysed by homocysteine S-methyltransferase: HM131_02255.
* Folate => Tetrahydrofolate. Tetrahydrofolate + 2 NAD+ <=> Folate + 2 NADH + 2 H+ (R00937, EC 1.5.1.3). Catalysed by dihydrofolate reductase: HM131_10855.
* Folate => Tetrahydrofolate. Tetrahydrofolate + 2 NADP+ <=> Folate + 2 NADPH + 2 H+ (R00940, EC 1.5.1.3). Catalysed by dihydrofolate reductase: HM131_10855.
* Folate <=> Dihydrofolate. Dihydrofolate + NAD+ <=> Folate + NADH + H+ (R02235, EC 1.5.1.3). Catalysed by dihydrofolate reductase: HM131_10855.
* Folate <=> Dihydrofolate. Dihydrofolate + NADP+ <=> Folate + NADPH + H+ (R02236, EC 1.5.1.3). Catalysed by dihydrofolate reductase: HM131_10855.

Other genes on the map:
* HM131_09615: glycine dehydrogenase (aminomethyl-transferring) [K00282; EC 1.4.4.2]
* HM131_09620: glycine dehydrogenase (aminomethyl-transferring) [K00283; EC 1.4.4.2]
* HM131_09835: dihydrolipoyl dehydrogenase [K00382; EC 1.8.1.4]
* HM131_12600: dihydrolipoyl dehydrogenase [K00382; EC 1.8.1.4]
* HM131_07330: glycine cleavage system protein H [K02437]

Name of this pathway: One carbon pool by folate - Halobacillus mangrovi
KEGG pathway hmn00670
Class: Metabolism > Metabolism of cofactors and vitamins

Modules complete in this genome:
* Tetrahydrofolate biosynthesis, GTP => THF (M00126)
* C1-unit interconversion, prokaryotes (M00140)
* Betaine biosynthesis, choline => betaine (M00555)
* Glycine cleavage system (M00621)
